Folate transport and metabolism - Neisseria weixii
KEGG pathway nwx04981
Organism: Neisseria weixii (Prokaryotes > Bacteria > Betaproteobacteria > Neisseria)
Projected from a reference pathway through KEGG orthologs, so not all of it need apply to this organism.
Class: Organismal Systems > Digestive system

Genes
glyA (CGZ65_06150): serine hydroxymethyltransferase [K00600; EC 2.1.2.1]
CGZ65_11430: thymidylate synthase [K00560; EC 2.1.1.45]
